L-proline biosynthesis in Helicobacter ganmani

Class: Amino-acid biosynthesis. Proteins placed by automatic annotation (unreviewed entries).

Sub-pathway: L-glutamate 5-semialdehyde from L-glutamate
Step 1 of 2: glutamate 5-kinase (EC 2.7.2.11). Genes: proB (CQA43_02585, A0A3D8IEX5)
  L-glutamate + ATP = L-glutamyl 5-phosphate + ADP [RHEA:14877]
Step 2 of 2: glutamate-5-semialdehyde dehydrogenase (EC 1.2.1.41). Genes: proA (CQA43_03820, A0A3D8IDN8)
  L-glutamate 5-semialdehyde + phosphate + NADP(+) = L-glutamyl 5-phosphate + NADPH + H(+) [RHEA:19541]

Sub-pathway: L-proline from L-glutamate 5-semialdehyde
Step 1 of 1: pyrroline-5-carboxylate reductase (EC 1.5.1.2). Genes: proC (CQA43_08490, A0A3D8I9S8)
  L-proline + NAD(+) = (S)-1-pyrroline-5-carboxylate + NADH + 2 H(+) [RHEA:14105]
  L-proline + NADP(+) = (S)-1-pyrroline-5-carboxylate + NADPH + 2 H(+) [RHEA:14109]
